Isoleucine, leucine, valine biosynthesis in Aestuariibaculum lutulentum L182

Genome GCF_032926325.1 (Bacteroidota); 10 of 11 orthologous groups present.

- IlvA, Threonine deaminase (COG1171; EC 4.3.1.19): R1X58_RS08195 (WP_240573668.1, 421 aa)
  L-threonine = 2-oxobutanoate + NH4(+)
- IlvB, Acetolactate synthase large subunit (COG0028; EC 2.2.1.6): R1X58_RS08180 (WP_240573671.1, 577 aa)
  2 pyruvate + H(+) = (2S)-2-acetolactate + CO2
- IlvH, Acetolactate synthase small subunit (COG0440; EC 2.2.1.6): R1X58_RS08185 (WP_240573670.1, 179 aa)
  2 pyruvate + H(+) = (2S)-2-acetolactate + CO2
- IlvC, Ketol-acid reductoisomerase (COG0059; EC 1.1.1.86): R1X58_RS08190 (WP_240573669.1, 491 aa)
  (1) (2R)-2,3-dihydroxy-3-methylbutanoate + NADP(+) = (2S)-2-acetolactate + NADPH + H(+). (2) (2R,3R)-2,3-dihydroxy-3-methylpentanoate + NADP(+) = (S)-2-ethyl-2-hydroxy-3-oxobutanoate + NADPH + H(+)
- IlvD, Dihydroxyacid dehydratase (COG0129; EC 4.2.1.9): R1X58_RS08175 (WP_240573672.1, 561 aa)
  (2R)-2,3-dihydroxy-3-methylbutanoate = 3-methyl-2-oxobutanoate + H2O
- LeuA, Isopropylmalate synthase (COG0119; EC 2.3.3.13): R1X58_RS01155 (WP_240571418.1, 287 aa), R1X58_RS08280 (WP_240573652.1, 391 aa), R1X58_RS14050 (WP_240574967.1, 507 aa)
  3-methyl-2-oxobutanoate + acetyl-CoA + H2O = (2S)-2-isopropylmalate + CoA + H(+)
- LeuC, 3-isopropylmalate dehydratase large subunit (COG0065; EC 4.2.1.33): R1X58_RS14060 (WP_240574969.1, 464 aa)
  (2R,3S)-3-isopropylmalate = (2S)-2-isopropylmalate
- LeuD, 3-isopropylmalate dehydratase small subunit (COG0066; EC 4.2.1.33): R1X58_RS14055 (WP_240574968.1, 198 aa)
  (2R,3S)-3-isopropylmalate = (2S)-2-isopropylmalate
- IlvE, Branched-chain amino acid aminotransferase (COG0115; EC 2.6.1.42): R1X58_RS00585 (WP_240571139.1, 355 aa), R1X58_RS12530 (WP_240574622.1, 280 aa)
  L-leucine + 2-oxoglutarate = 4-methyl-2-oxopentanoate + L-glutamate
- AspB, Alanine aminotransferase (COG0436; EC 2.6.1.2): R1X58_RS08415 (WP_240573625.1, 381 aa), R1X58_RS09695 (WP_240574714.1, 394 aa), R1X58_RS10010 (WP_240574866.1, 396 aa)
  L-alanine + 2-oxoglutarate = pyruvate + L-glutamate
Not found in this genome: TyrB (COG1448)
